# Alanine, aspartate and glutamate metabolism - Sulfurospirillum diekertiae SL2-1
KEGG pathway suls00250
Organism: Sulfurospirillum diekertiae SL2-1 (Prokaryotes > Bacteria > Campylobacterota > Sulfurospirillum)
The steps and any description are KEGG's general ones. This genome's genes are matched to them by orthology.
Class: Metabolism > Amino acid metabolism

[Reactions]
- L-Glutamate <=> Ammonia + 2-Oxoglutarate. L-Glutamate + NADP+ + H2O <=> 2-Oxoglutarate + Ammonia + NADPH + H+ (R00248, EC 1.4.1.13, 1.4.1.4). Catalysed by glutamate dehydrogenase (NADP+): Sdiek1_2880; glutamate synthase (NADPH) large chain: Sdiek1_0644; glutamate synthase (NADPH) small chain: Sdiek1_0645, Sdiek1_1363, Sdiek1_1700.
- L-Glutamine + 2-Oxoglutarate => L-Glutamate. 2 L-Glutamate + NADP+ <=> L-Glutamine + 2-Oxoglutarate + NADPH + H+ (R00114, EC 1.4.1.13). Catalysed by glutamate synthase (NADPH) large chain: Sdiek1_0644; glutamate synthase (NADPH) small chain: Sdiek1_0645, Sdiek1_1363, Sdiek1_1700.
- L-Glutamate => L-Glutamine. ATP + L-Glutamate + Ammonia <=> ADP + Orthophosphate + L-Glutamine (R00253, EC 6.3.1.2). Catalysed by glutamine synthetase: Sdiek1_2127.
- L-Glutamine => Ammonia + L-Glutamate. L-Glutamine + H2O <=> L-Glutamate + Ammonia (R00256, EC 3.5.1.2, 6.3.5.5). Catalysed by carbamoyl-phosphate synthase large subunit: Sdiek1_0224; carbamoyl-phosphate synthase small subunit: Sdiek1_2485; phosphoribosylformylglycinamidine synthase subunit PurQ / glutaminase: Sdiek1_1855.
- L-Glutamine => Carbamoyl phosphate. 2 ATP + L-Glutamine + HCO3- + H2O <=> 2 ADP + Orthophosphate + L-Glutamate + Carbamoyl phosphate (R00575, EC 6.3.5.5). Catalysed by carbamoyl-phosphate synthase large subunit: Sdiek1_0224; carbamoyl-phosphate synthase small subunit: Sdiek1_2485.
- 2-Oxoglutaramate => 2-Oxoglutarate. 2-Oxoglutaramate + H2O <=> 2-Oxoglutarate + Ammonia (R00269, EC 3.5.1.3). Catalysed by omega-amidase: Sdiek1_0081.
- L-Glutamine => D-Glucosamine 6-phosphate. L-Glutamine + D-Fructose 6-phosphate <=> L-Glutamate + D-Glucosamine 6-phosphate (R00768, EC 2.6.1.16). Catalysed by glutamine---fructose-6-phosphate transaminase (isomerizing): Sdiek1_2179.
- L-Glutamine => 5-Phosphoribosylamine. 5-Phosphoribosylamine + Diphosphate + L-Glutamate <=> L-Glutamine + 5-Phospho-alpha-D-ribose 1-diphosphate + H2O (R01072, EC 2.4.2.14). Catalysed by amidophosphoribosyltransferase: Sdiek1_0208.
- 2-Oxosuccinamate => Oxaloacetate. 2-Oxosuccinamate + H2O <=> Oxaloacetate + Ammonia (R00348, EC 3.5.1.3). Catalysed by omega-amidase: Sdiek1_0081.
- L-Aspartate <=> Oxaloacetate. L-Aspartate + 2-Oxoglutarate <=> Oxaloacetate + L-Glutamate (R00355, EC 2.6.1.1). Catalysed by aspartate aminotransferase: Sdiek1_1701.
- L-Aspartate => Oxaloacetate. L-Aspartate + H2O + Oxygen <=> Oxaloacetate + Ammonia + Hydrogen peroxide (R00357, EC 1.4.3.16). Catalysed by L-aspartate oxidase: Sdiek1_0714.
- L-Asparagine => L-Aspartate. L-Asparagine + H2O <=> L-Aspartate + Ammonia (R00485, EC 3.5.1.1). Catalysed by L-asparaginase: Sdiek1_0551, Sdiek1_2594.
- L-Aspartate => Fumarate. L-Aspartate <=> Fumarate + Ammonia (R00490, EC 4.3.1.1). Catalysed by aspartate ammonia-lyase: Sdiek1_2591, Sdiek1_2592.
- L-Aspartate <=> D-Aspartate (R00491, EC 5.1.1.13). Catalysed by aspartate racemase: Sdiek1_0086.
- L-Aspartate => N6-(1,2-Dicarboxyethyl)-AMP. GTP + IMP + L-Aspartate <=> GDP + Orthophosphate + N6-(1,2-Dicarboxyethyl)-AMP (R01135, EC 6.3.4.4). Catalysed by adenylosuccinate synthase: Sdiek1_2489.
- N6-(1,2-Dicarboxyethyl)-AMP => Fumarate. N6-(1,2-Dicarboxyethyl)-AMP <=> Fumarate + AMP (R01083, EC 4.3.2.2). Catalysed by adenylosuccinate lyase: Sdiek1_0088.
- L-Aspartate => N-Carbamoyl-L-aspartate. Carbamoyl phosphate + L-Aspartate <=> Orthophosphate + N-Carbamoyl-L-aspartate (R01397, EC 2.1.3.2). Catalysed by aspartate carbamoyltransferase catalytic subunit: Sdiek1_2105.
- L-Aspartate => N-(L-Arginino)succinate. ATP + L-Citrulline + L-Aspartate <=> AMP + Diphosphate + N-(L-Arginino)succinate (R01954, EC 6.3.4.5). Catalysed by argininosuccinate synthase: Sdiek1_1551.
- N-(L-Arginino)succinate => Fumarate. N-(L-Arginino)succinate <=> Fumarate + L-Arginine (R01086, EC 4.3.2.1). Catalysed by argininosuccinate lyase: Sdiek1_0728.
